Retinol metabolism in Sclerurus mexicanus

Class: Cofactor metabolism. Proteins placed by automatic annotation (unreviewed entries).

Member: NADP-retinol dehydrogenase (EC 1.1.1.300). Genes: Rdh10 (SCLMEX_R11491, A0A7K8WFM8)
  all-trans-retinol + NADP(+) = all-trans-retinal + NADPH + H(+) [RHEA:25033]
